Organism: Pseudomonas sihuiensis. Proteins placed by automatic annotation (unreviewed entries).

Member: glycerol-3-phosphate dehydrogenase [NAD(P)(+)] (EC 1.1.1.94); glycerol-3-phosphate dehydrogenase (NAD(+)) (EC 1.1.1.8). Genes: gpsA (SAMN05216363_1012, A0A1H2LBS8)
  sn-glycerol 3-phosphate + NAD(+) = dihydroxyacetone phosphate + NADH + H(+) [RHEA:11092]
  sn-glycerol 3-phosphate + NADP(+) = dihydroxyacetone phosphate + NADPH + H(+) [RHEA:11096]

Pathway: glycerophospholipid metabolism (membrane lipid metabolism) in Pseudomonas sihuiensis.
